EMBL GEMs Paracoccus alkenifer DSM 11593: Citric Acid Cycle
Organism: Paracoccus alkenifer DSM 11593
10 reactions and 10 genes.
The model file names no subsystems; reactions are grouped by the subsystem or pathway that their identifiers have in BiGG, VMH, KEGG or MetaCyc, so a group may be only a fragment of its pathway.

1. Oxoglutarate dehydrogenase (dihydrolipoamide S-succinyltransferase) (AKGDb), EC 2.3.1.61
   CoA + S Succinyldihydrolipoamide => Succinyl-CoA + Dihydrolipoamide  (cytosol)
   Genes: WP_090847057.1

2. Succinyl-CoA synthetase (ADP-forming) (SUCOAS), EC 6.2.1.5
   ATP + CoA + Succinate <=> ADP + Phosphate + Succinyl-CoA  (cytosol)
   Genes: WP_090847063.1 and WP_090847065.1

3. Fumarase (FUM), EC 4.2.1.2
   Fumarate + H2O <=> L-Malate  (cytosol)
   Genes: WP_090846563.1

4. Malate dehydrogenase (MDH), EC 1.1.1.37
   L-Malate + NAD+ <=> H+ + NADH + Oxaloacetate  (cytosol)
   Genes: WP_090846333.1

5. Citrate synthase (CS), EC 2.3.3.3
   Acetyl-CoA + H2O + Oxaloacetate => Citrate + CoA + H+  (cytosol)
   Genes: WP_090848737.1

6. Aconitase (ACONT), EC 4.2.1.3
   Citrate <=> Isocitrate  (cytosol)
   Genes: WP_090844944.1

7. Aconitase (half-reaction B, Isocitrate hydro-lyase) (ACONTb), EC 4.2.1.3
   Cis-Aconitate + H2O <=> Isocitrate  (cytosol)
   Genes: WP_090844944.1

8. Isocitrate dehydrogenase (NADP) (ICDHyr), EC 1.1.1.42
   Isocitrate + NADP+ <=> 2-Oxoglutarate + CO2 + NADPH  (cytosol)
   Genes: WP_090847654.1

9. 2-Oxogluterate dehydrogenase (AKGDH), EC 2.3.1.61
   2-Oxoglutarate + CoA + NAD+ => CO2 + NADH + Succinyl-CoA  (cytosol)
   Genes: WP_090847057.1 and WP_090847059.1 and WP_090848192.1

10. Aconitase (half-reaction A, Citrate hydro-lyase) (ACONTa), EC 4.2.1.3
   Citrate <=> Cis-Aconitate + H2O  (cytosol)
   Genes: WP_090844944.1